A KEGG organism pathway
Organism: Natator depressus (flatback sea turtle) (Eukaryotes > Animals > Reptiles > Testudines)
The steps and any description are KEGG's general ones. This genome's genes are matched to them by orthology.
Only part of this genome's gene assignments is listed here.

## Genes
- CD80 (141998944): CD80 antigen [K05412]
- CXADR (141998508): coxsackievirus and adenovirus receptor [K06788]

This pathway is Virion - Adenovirus - Natator depressus (flatback sea turtle).
KEGG pathway nds03267
Class: Genetic Information Processing > Information processing in viruses
